Organism: Chenopodium quinoa
Source: MapMan bin assignment (PLAZA 5.0)

Genes assigned to this bin (3):
- LOC110688695 (BRASSINOSTEROID INSENSITIVE 1-associated receptor kinase 1-like)
- AUR62035434
- LOC110682814 (somatic embryogenesis receptor kinase 2)

MapMan bin: Phytohormone action > brassinosteroid > perception and signal transduction > receptor complex > co-receptor protein kinase (BAK/SERK)
Identifier: 11.3.2.1.2
Parent bin: Phytohormone action > brassinosteroid > perception and signal transduction > receptor complex
